Carbohydrate-active enzymes of one genome, by CAZy family (locus or protein name [GenBank protein]).
Glycoside Hydrolases (GH) in 31 proteins; GlycosylTransferases (GT) in 41 proteins; Polysaccharide Lyases (PL) in 1 proteins; Carbohydrate Esterases (CE) in 3 proteins; Auxiliary Activitys (AA) in 1 proteins; Carbohydrate-Binding Modules (CBM) in 5 proteins

GH1
  NCTC11468_03132 (BglH) [SQK76723.1]
GH3
  NCTC11468_01280 (Bglx_2) (fragment) [SQK74060.1]
  NCTC11468_01279 (Bglx_1) (fragment) [SQK74059.1]
  NCTC11468_01517 (Nagz_2) (fragment) [SQK74378.1]
GH4
  NCTC11468_00822 (ChbF) [SQK72649.1]
GH13
  NCTC11468_01750 (Trea_1) (fragment) [SQK74688.1]
  NCTC11468_01751 (Trea_2) (fragment) [SQK74689.1]
GH19
  NCTC11468_02148 [SQK75220.1]
  NCTC11468_01575 [SQK74464.1]
GH20
  NCTC11468_01189 (Chb_3) (fragment) [SQK73974.1]
  NCTC11468_01188 (Chb_2) (fragment) [SQK73973.1]
GH23
  NCTC11468_00715 (Emta_1) [SQK72479.1]
  NCTC11468_03165 (SlT) [SQK76776.1]
  NCTC11468_01641 (Emta_2) [SQK74549.1]
  NCTC11468_02820 (MltF) [SQK75967.1]
GH23+CBM50+CBM50
  NCTC11468_02918 (MltD) [SQK76114.1]
GH24
  NCTC11468_02603 [SQK75752.1]
GH28
  NCTC11468_03584 (PehA) [SQK77210.1]
GH32
  NCTC11468_02900 (Saca_2) [SQK76090.1]
  NCTC11468_00426 (Saca_1) [SQK72177.1]
GH37
  NCTC11468_00708 (Tref_2) (fragment) [SQK72465.1]
  NCTC11468_00707 (Tref_1) (fragment) [SQK72463.1]
GH43
  NCTC11468_00799 (fragment) [SQK72626.1]
GH68
  NCTC11468_00497 (Sacb_2) [SQK72248.1]
  NCTC11468_00495 (Sacb_1) [SQK72246.1]
GH102
  NCTC11468_00866 (Mlta_1) (fragment) [SQK72698.1]
  NCTC11468_00867 (Mlta_2) (fragment) [SQK72700.1]
GH103
  NCTC11468_00966 (Mltb_2) (fragment) [SQK72879.1]
GH186
  NCTC11468_01477 (MdoG) [SQK74339.1]
  NCTC11468_02492 (MdoD) [SQK75632.1]
GHnc
  NCTC11468_01437 [SQK74282.1]
GT2
  NCTC11468_01479 (Mdoh_2) [SQK74341.1]
  NCTC11468_03306 (Kfoc_3) [SQK76911.1]
  NCTC11468_00795 (fragment) [SQK72622.1]
  NCTC11468_02691 (ArnC) [SQK75834.1]
  NCTC11468_02386 [SQK75465.1]
  NCTC11468_03731 [SQK77366.1]
  NCTC11468_00794 (Kfoc_1) (fragment) [SQK72621.1]
  NCTC11468_02383 (Kfoc_2) [SQK75462.1]
  NCTC11468_00797 (fragment) [SQK72624.1]
  NCTC11468_00793 (HyaD) [SQK72620.1]
  NCTC11468_00801 (fragment) [SQK72628.1]
GT4
  NCTC11468_02385 (GlgA) [SQK75464.1]
  NCTC11468_03728 (RfaG) [SQK77360.1]
  NCTC11468_03724 [SQK77354.1]
GT9
  NCTC11468_03725 (Rfaq_1) [SQK77355.1]
  NCTC11468_03718 (RfaC) [SQK77342.1]
  NCTC11468_03727 (Rfaq_2) [SQK77358.1]
  NCTC11468_03717 (RfaF) (fragment) [SQK77340.1]
GT19
  NCTC11468_03014 (LpxB) [SQK76199.1]
GT20
  NCTC11468_02135 (OtsA) [SQK75208.1]
GT25
  NCTC11468_03305 [SQK76910.1]
GT26
  NCTC11468_03531 (TagA) [SQK77158.1]
GT28
  NCTC11468_03093 (MurG) [SQK76685.1]
GT30
  NCTC11468_03730 (Waaa_2) (fragment) [SQK77364.1]
GT51
  NCTC11468_00078 (MrcA) [SQK71674.1]
  NCTC11468_00275 (PbpD) (fragment) [SQK72029.1]
  NCTC11468_03041 (MrcB) [SQK76225.1]
GT56
  NCTC11468_03533 (WecF) [SQK77160.1]
GT60
  NCTC11468_00936 [SQK72818.1]
GT73
  NCTC11468_03719 (fragment) [SQK77344.1]
  NCTC11468_03720 (fragment) [SQK77345.1]
GT83
  NCTC11468_02695 (ArnT) [SQK75838.1]
GT111+GT8
  NCTC11468_02388 (GspA) [SQK75467.1]
GT119
  NCTC11468_03094 (FtsW) [SQK76686.1]
  NCTC11468_01157 (MrdB) [SQK73949.1]
GT120
  NCTC11468_03532 [SQK77159.1]
GT121
  NCTC11468_03721 [SQK77347.1]
  NCTC11468_03307 (RfaL) [SQK76912.1]
GTnc
  NCTC11468_00806 [SQK72633.1]
  NCTC11468_00800 [SQK72627.1]
PL1
  NCTC11468_02262 (PnL) (fragment) [SQK75338.1]
CE4
  NCTC11468_02976 [SQK76165.1]
CE9
  NCTC11468_01182 (NagA) [SQK73967.1]
CE11
  NCTC11468_03085 (LpxC) [SQK76677.1]
AA10
  NCTC11468_01917 (GbpA) [SQK74917.1]
CBM50
  NCTC11468_00925 (NlpD) [SQK72798.1]
  NCTC11468_01035 (YgaU) [SQK73779.1]
  NCTC11468_02116 (LytM) [SQK75184.1]
CBM50+CBM50
  NCTC11468_03280 (AmiB) [SQK76889.1]

This is Tatumella ptyseos NCTC11468.